# Methylophilaceae bacterium isolate ME-M6

Carbohydrate-active enzymes of this genome, by CAZy family (locus or protein name [GenBank protein]).
Taxonomy ID: 2030816
Lineage: cellular organisms; Bacteria; Pseudomonadati; Pseudomonadota; Betaproteobacteria; Nitrosomonadales; Methylophilaceae; unclassified Methylophilaceae
Glycoside Hydrolases (GH) in 13 proteins; GlycosylTransferases (GT) in 41 proteins; Carbohydrate Esterases (CE) in 1 proteins; Carbohydrate-Binding Modules (CBM) in 5 proteins

GH3
  MCEMEM6_01459 [CAN4275041.1]
GH23
  MCEMEM6_00391 [CAN4267770.1]
  MCEMEM6_00889 [CAN4271147.1]
  MCEMEM6_01781 [CAN4276688.1]
  MCEMEM6_00440 [CAN4268089.1]
  MCEMEM6_01695 [CAN4276485.1]
GH23+CBM50+CBM50
  MCEMEM6_00977 [CAN4271748.1]
GH57
  MCEMEM6_01001 [CAN4271916.1]
GH77
  MCEMEM6_01002 [CAN4271923.1]
GH102
  MCEMEM6_01936 [CAN4276998.1]
GH103
  MCEMEM6_00784 [CAN4270424.1]
GH148
  MCEMEM6_01751 [CAN4276628.1]
GT2
  MCEMEM6_01173 (fragment) [CAN4273086.1]
  MCEMEM6_01753 [CAN4276632.1]
  MCEMEM6_00639 [CAN4269452.1]
  MCEMEM6_00098 [CAN4265756.1]
  MCEMEM6_01178 [CAN4273121.1]
  MCEMEM6_01174 [CAN4273093.1]
GT4
  MCEMEM6_00673 [CAN4269693.1]
  MCEMEM6_00102 [CAN4265784.1]
  MCEMEM6_01755 [CAN4276636.1]
  MCEMEM6_01175 [CAN4273100.1]
  MCEMEM6_01167 [CAN4273044.1]
  MCEMEM6_00101 (fragment) [CAN4265777.1]
  MCEMEM6_00185 [CAN4266359.1]
  MCEMEM6_01750 [CAN4276626.1]
  MCEMEM6_01796 [CAN4276718.1]
  MCEMEM6_00104 [CAN4265798.1]
  MCEMEM6_01749 [CAN4276624.1]
  MCEMEM6_01758 [CAN4276642.1]
  MCEMEM6_01854 [CAN4276834.1]
  MCEMEM6_00099 [CAN4265763.1]
GT5
  MCEMEM6_00991 [CAN4271846.1]
GT9
  MCEMEM6_00647 [CAN4269511.1]
  MCEMEM6_00636 [CAN4269431.1]
GT19
  MCEMEM6_01086 [CAN4272497.1]
GT26
  MCEMEM6_01171 [CAN4273072.1]
GT28
  MCEMEM6_01704 [CAN4276512.1]
GT30
  MCEMEM6_02015 [CAN4277084.1]
GT32
  MCEMEM6_01136 [CAN4272833.1]
  MCEMEM6_00907 [CAN4271273.1]
  MCEMEM6_01137 [CAN4272840.1]
GT35
  MCEMEM6_00731 [CAN4270099.1]
GT41
  MCEMEM6_01014 [CAN4272007.1]
GT51
  MCEMEM6_01874 [CAN4276874.1]
  MCEMEM6_01856 [CAN4276838.1]
GT104
  MCEMEM6_00897 [CAN4271203.1]
GT118
  MCEMEM6_01200 [CAN4273275.1]
GT119
  MCEMEM6_01705 [CAN4276515.1]
  MCEMEM6_01901 [CAN4276928.1]
GT121
  MCEMEM6_00640 [CAN4269459.1]
GT122
  MCEMEM6_00103 [CAN4265791.1]
GTnc
  MCEMEM6_01198 [CAN4273261.1]
CE11
  MCEMEM6_01697 [CAN4276491.1]
CBM48+GH13
  MCEMEM6_00999 [CAN4271902.1]
CBM50
  MCEMEM6_01445 [CAN4274943.1]
  MCEMEM6_00147 [CAN4266100.1]
  MCEMEM6_00179 [CAN4266324.1]